Aminobenzoate degradation - Jiella pelagia
KEGG pathway jie00627
Organism: Jiella pelagia (Prokaryotes > Bacteria > Alphaproteobacteria > Jiella)
Genes are placed on KEGG's reference pathway by orthology. The organism may not use every step.
Only part of this genome's gene assignments is listed here.
Class: Metabolism > Xenobiotics biodegradation and metabolism

Reactions
  Benzoyl phosphate => Benzoate. Benzoyl phosphate + H2O <=> Benzoate + Orthophosphate (R01421, EC 3.6.1.7). Catalysed by acylphosphatase: OH818_27175.
  Crotonoyl-CoA => (S)-3-Hydroxybutanoyl-CoA. (S)-3-Hydroxybutanoyl-CoA <=> Crotonoyl-CoA + H2O (R03026, EC 4.2.1.17). Catalysed by enoyl-CoA hydratase: OH818_16200.
  Benzonitrile => Benzoate. Benzonitrile + 2 H2O <=> Benzoate + Ammonia (R05591, EC 3.5.5.1). Catalysed by nitrilase: OH818_19375.
  Benzamide => Benzoate. Benzamide + H2O <=> Benzoate + Ammonia (R05590, EC 3.5.1.4). Catalysed by amidase: OH818_23610, OH818_23680.
